Pathway: Rheumatoid arthritis - Mus musculus (house mouse)
KEGG pathway mmu05323
Organism: Mus musculus (house mouse) (Eukaryotes > Animals > Mammals > Rodents)
Class: Human Diseases > Immune disease

Rheumatoid arthritis (RA) is a chronic autoimmune joint disease where persistent inflammation affects bone remodeling leading to progressive bone destruction. In RA, abnormal activation of the immune system elevates pro-inflammatory cytokines and chemokines levels, which can promote synovial angiogenesis and leukocyte infiltration. The synovium forms a hyperplastic pannus with infiltrated macrophage-like and fibroblast-like synoviocytes and invades joints by secreting proteinases and inducing osteoclast differentiation.

Interactions and regulation:
Cd80/Cd86 activates Cd28 and Ctla4.
Vegfa activates Flt1.
Angpt1 binds Tek.
Itgal/Itgb2/Itgb2l binds Icam1.
Tlr4/Tlr2 indirectly activates Fos/Jun.
Tnfsf11 activates Tnfrsf11a.

Genes:
H2-Ea (100504404): histocompatibility 2, class II antigen E alpha [K06752]
Atp6v1h (108664): V-type proton ATPase subunit H isoform 1 [K02144]
Atp6v1b1 (110935): V-type proton ATPase subunit B, kidney isoform [K02147]
Atp6v0b (114143): V-type proton ATPase 21 kDa proteolipid subunit c'' isoform 1 [K03661]
Acp5 (11433): tartrate-resistant acid phosphatase type 5 precursor [K14379; EC 3.1.3.2]
Angpt1 (11600): angiopoietin-1 isoform 1 precursor [K05465]
Atp6v1a (11964): V-type proton ATPase catalytic subunit A isoform 1 [K02145; EC 7.1.2.2]
Atp6v1b2 (11966): V-type proton ATPase subunit B, brain isoform [K02147]
Atp6v0d1 (11972): V-type proton ATPase subunit d 1 [K02146]
Atp6v1e1 (11973): V-type proton ATPase subunit E 1 [K02150]
Atp6v0e (11974): V-type proton ATPase subunit e 1 [K02153]
Atp6v0a1 (11975): V-type proton ATPase 116 kDa subunit a 1 isoform 4 [K02154]
Atp6v0c (11984): V-type proton ATPase 16 kDa proteolipid subunit c isoform b [K02155]
Ctla4 (12477): cytotoxic T-lymphocyte protein 4 isoform 2 precursor [K06538]
Cd28 (12487): T-cell-specific surface glycoprotein CD28 precursor [K06470]
Cd80 (12519): T-lymphocyte activation antigen CD80 precursor [K05412]
Cd86 (12524): T-lymphocyte activation antigen CD86 precursor [K05413]
Csf1 (12977): macrophage colony-stimulating factor 1 isoform 1 precursor [K05453]
Csf2 (12981): granulocyte-macrophage colony-stimulating factor precursor [K05427]
Ctsk (13038): cathepsin K preproprotein [K01371; EC 3.4.22.38]
Ctsl (13039): procathepsin L preproprotein [K01365; EC 3.4.22.15]
Atp6v0a4 (140494): V-type proton ATPase 116 kDa subunit a 4 [K02154]
Flt1 (14254): vascular endothelial growth factor receptor 1 isoform 1 precursor [K05096; EC 2.7.10.1]
Fos (14281): protein c-Fos [K04379]
Cxcl1 (14825): growth-regulated alpha protein precursor [K05505]
H2-Aa (14960): histocompatibility 2, class II antigen A, alpha precursor [K06752]
H2-Ab1 (14961): histocompatibility 2, class II antigen A, beta 1 precursor [K06752]
H2-Eb1 (14969): H-2 class II histocompatibility antigen, I-E beta chain precursor [K06752]
H2-DMa (14998): class II histocompatibility antigen, M alpha chain precursor [K06752]
H2-DMb1 (14999): class II histocompatibility antigen, M beta 1 chain precursor [K06752]
H2-DMb2 (15000): histocompatibility 2, class II, locus Mb2 precursor [K06752]
H2-Oa (15001): histocompatibility 2, O region alpha locus precursor [K06752]
H2-Ob (15002): histocompatibility 2, O region beta locus precursor [K06752]
Icam1 (15894): intercellular adhesion molecule 1 precursor [K06490]
Ifng (15978): interferon gamma precursor [K04687]
Il11 (16156): interleukin-11 isoform 1 precursor [K05417]
Il15 (16168): interleukin-15 preproprotein [K05433]
Il17a (16171): interleukin-17A precursor [K05489]
Il18 (16173): interleukin-18 isoform a [K05482]
Il1a (16175): interleukin-1 alpha [K04383]
Il1b (16176): interleukin-1 beta [K04519]
Il6 (16193): interleukin-6 isoform 1 precursor [K05405]
Itgal (16408): integrin alpha-L isoform 1 precursor [K05718]
Itgb2 (16414): integrin beta-2 isoform 1 precursor [K06464]
Itgb2l (16415): integrin beta-2-like protein precursor [K06464]
Jun (16476): transcription factor Jun [K04448]
Ltb (16994): lymphotoxin-beta [K03157]
Mmp3 (17392): stromelysin-1 preproprotein [K01394; EC 3.4.24.17]
Pth (19226): parathyroid hormone precursor [K05261]
Ccl12 (20293): C-C motif chemokine 12 precursor [K14624]
Ccl2 (20296): C-C motif chemokine 2 precursor [K14624]
Ccl20 (20297): C-C motif chemokine 20 isoform 1 precursor [K14625]
Ccl3 (20302): C-C motif chemokine 3 precursor [K05408]
Ccl5 (20304): C-C motif chemokine 5 precursor [K12499]
Cxcl2 (20310): C-X-C motif chemokine 2 precursor [K05505]
Cxcl5 (20311): C-X-C motif chemokine 5 precursor [K05506]
Cxcl12 (20315): stromal cell-derived factor 1 isoform beta precursor [K10031]
Tek (21687): angiopoietin-1 receptor isoform 2 precursor [K05121; EC 2.7.10.1]
Tgfb1 (21803): transforming growth factor beta-1 proprotein preproprotein [K13375]
Tgfb2 (21808): transforming growth factor beta-2 proprotein isoform 1 preproprotein [K13376]
Tgfb3 (21809): transforming growth factor beta-3 proprotein precursor [K13377]
Atp6v0a2 (21871): V-type proton ATPase 116 kDa subunit a 2 [K02154]
Tlr4 (21898): toll-like receptor 4 precursor [K10160]
Tnf (21926): tumor necrosis factor isoform 1 [K03156]
Tnfrsf11a (21934): tumor necrosis factor receptor superfamily member 11A precursor [K05147]
Tnfsf11 (21943): tumor necrosis factor ligand superfamily member 11 [K05473]
Vegfa (22339): vascular endothelial growth factor A, long form isoform 1 [K05448]
Tlr2 (24088): toll-like receptor 2 precursor [K10159]
Tnfsf13b (24099): tumor necrosis factor ligand superfamily member 13B isoform 1 [K05476]
Atp6v0d2 (242341): V-type proton ATPase subunit d 2 [K02146]
Tcirg1 (27060): V-type proton ATPase 116 kDa subunit a 3 [K02154]
Cxcl3 (330122): C-X-C motif chemokine 3 precursor [K05505]
Atp6v1g3 (338375): V-type proton ATPase subunit G 3 [K02152]
H2-Eb2 (381091): histocompatibility 2, class II antigen E beta2 [K06752]
Atp6ap1 (54411): V-type proton ATPase subunit S1 isoform 1 precursor [K03662]
Atp6v1f (66144): V-type proton ATPase subunit F [K02151]
Atp6v1g2 (66237): V-type proton ATPase subunit G 2 isoform 1 [K02152]
Atp6v1g1 (66290): V-type proton ATPase subunit G 1 [K02152]
Atp6v1c1 (66335): V-type proton ATPase subunit C 1 [K02148]
Atp6v1c2 (68775): V-type proton ATPase subunit C 2 isoform 2 [K02148]
Tnfsf13 (69583): tumor necrosis factor ligand superfamily member 13 isoform 1 [K05475]
Atp6v1d (73834): V-type proton ATPase subunit D [K02149]
Atp6v1e2 (74915): V-type proton ATPase subunit E 2 [K02150]
Atp6v0e2 (76252): V-type proton ATPase subunit e 2 isoform 1 [K02153]
Il23a (83430): interleukin-23 subunit alpha precursor [K05426]
Mmp1a (83995): interstitial collagenase A preproprotein [K01388; EC 3.4.24.7]
Mmp1b (83996): interstitial collagenase B preproprotein [K01388; EC 3.4.24.7]

Compounds on the reference map, across all species:
H+; Prostaglandin E2; Vitamin D3

Diseases:
Rheumatoid arthritis (H00630)

Related pathways:
VEGF signaling pathway; Osteoclast differentiation; Toll-like receptor signaling pathway; Th17 cell differentiation; T cell receptor signaling pathway; Leukocyte transendothelial migration

References:
Zwerina J et al. Pathogenesis of rheumatoid arthritis: targeting cytokines. Ann N Y Acad Sci 1051:716-29 (2005) doi:10.1196/annals.1361.116
Szekanecz Z et al. Chemokines and chemokine receptors in arthritis. Front Biosci (Schol Ed) 2:153-67 (2010) doi:10.2741/53
Isaacs JD. The changing face of rheumatoid arthritis: sustained remission for all? Nat Rev Immunol 10:605-11 (2010) doi:10.1038/nri2804
Strand V et al. Biologic therapies in rheumatology: lessons learned, future directions. Nat Rev Drug Discov 6:75-92 (2007) doi:10.1038/nrd2196
Bartok B and Firestein GS. Fibroblast-like synoviocytes: key effector cells in rheumatoid arthritis. Immunol Rev 233:233-55 (2010) doi:10.1111/j.0105-2896.2009.00859.x
Dai SM et al. Cellular targets of interleukin-18 in rheumatoid arthritis. Ann Rheum Dis 66:1411-8 (2007) doi:10.1136/ard.2006.067793
Koch AE. Review: angiogenesis: implications for rheumatoid arthritis. Arthritis Rheum 41:951-62 (1998) PMID:9627005
Szekanecz Z et al. Angiogenesis and vasculogenesis in rheumatoid arthritis. Curr Opin Rheumatol 22:299-306 (2010) doi:10.1097/BOR.0b013e328337c95a
Brunner-Weinzierl MC et al. Multiple functions for CD28 and cytotoxic T lymphocyte antigen-4 during different phases of T cell responses: implications for arthritis and autoimmune diseases. Arthritis Res Ther 6:45-54 (2004) doi:10.1186/ar1158
Theill LE et al. RANK-L and RANK: T cells, bone loss, and mammalian evolution. Annu Rev Immunol 20:795-823 (2002) doi:10.1146/annurev.immunol.20.100301.064753
Mensah KA et al. The emerging field of osteoimmunology. Immunol Res 45:100-13 (2009) doi:10.1007/s12026-009-8093-x
Takayanagi H et al. Interplay between interferon and other cytokine systems in bone metabolism. Immunol Rev 208:181-93 (2005) doi:10.1111/j.0105-2896.2005.00337.x
Takayanagi H. New immune connections in osteoclast formation. Ann N Y Acad Sci 1192:117-23 (2010) doi:10.1111/j.1749-6632.2009.05303.x
Nakashima T and Takayanagi H. Osteoimmunology: crosstalk between the immune and bone systems. J Clin Immunol 29:555-67 (2009) doi:10.1007/s10875-009-9316-6
Nakashima T and Takayanagi H. Osteoclasts and the immune system. J Bone Miner Metab 27:519-29 (2009) doi:10.1007/s00774-009-0089-z
Takayanagi H. Osteoimmunology: shared mechanisms and crosstalk between the immune and bone systems. Nat Rev Immunol 7:292-304 (2007) doi:10.1038/nri2062
Fox DA et al. Cell-cell interactions in rheumatoid arthritis synovium. Rheum Dis Clin North Am 36:311-23 (2010) doi:10.1016/j.rdc.2010.02.004
Rho J et al. Osteoimmunology: interactions of the immune and skeletal systems. Mol Cells 17:1-9 (2004)
